Amino acid metabolism > biosynthesis > pyruvate family > pyruvate-derived amino acids > leucine
Beta vulgaris, MapMan bin assignment (PLAZA 5.0)

Identifier: 4.1.3.2.5
Parent bin: Amino acid metabolism > biosynthesis > pyruvate family > pyruvate-derived amino acids
Child terms with annotated genes: Amino acid metabolism > biosynthesis > pyruvate family > pyruvate-derived amino acids > leucine > 2-isopropylmalate synthase (1); Amino acid metabolism > biosynthesis > pyruvate family > pyruvate-derived amino acids > leucine > isopropylmalate isomerase heterodimer (3); Amino acid metabolism > biosynthesis > pyruvate family > pyruvate-derived amino acids > leucine > 3-isopropylmalate dehydrogenase (1)

Amino acid metabolism > biosynthesis > pyruvate family > pyruvate-derived amino acids > leucine > 2-isopropylmalate synthase (1):
EL10Ac3g06112

Amino acid metabolism > biosynthesis > pyruvate family > pyruvate-derived amino acids > leucine > isopropylmalate isomerase heterodimer (3):
EL10Ac3g06677, EL10Ac5g12362, EL10Ac5g12363

Amino acid metabolism > biosynthesis > pyruvate family > pyruvate-derived amino acids > leucine > 3-isopropylmalate dehydrogenase (1):
EL10Ac9g21856
